A KEGG organism pathway
Organism: Mesorhizobium onobrychidis (Prokaryotes > Bacteria > Alphaproteobacteria > Mesorhizobium)
Projected from a reference pathway through KEGG orthologs, so not all of it need apply to this organism.

## Genes
- IHQ72_15645: Ku protein [K10979]
- IHQ72_27010: Ku protein [K10979]
- IHQ72_27025: Ku protein [K10979]
- ligD (IHQ72_03415): DNA ligase [K01971; EC 6.5.1.1]
- ligD (IHQ72_27015): DNA ligase [K01971; EC 6.5.1.1]

Name of this pathway: Non-homologous end-joining - Mesorhizobium onobrychidis
KEGG pathway moh03450
Class: Genetic Information Processing > Replication and repair
